Pathway: Starch and sucrose metabolism - Streptococcus gordonii
KEGG pathway sgo00500
Organism: Streptococcus gordonii (Prokaryotes > Bacteria > Bacilli > Streptococcus)
Derived from the reference map by orthology, which does not show that the pathway is active here.
Class: Metabolism > Carbohydrate metabolism

[Glycogen biosynthesis, glucose-1P => glycogen/starch (module M00854, complete in this genome)]
(1) D-Glucose 1-phosphate => UDP-glucose. UTP + D-Glucose 1-phosphate <=> Diphosphate + UDP-glucose (R00289, EC 2.7.7.9). Catalysed by UTP--glucose-1-phosphate uridylyltransferase: galU (SGO_0163).
(2) UDP-glucose => Amylose. Reaction R00292. No gene is listed for this step.
(3) From the substrate of step 1: D-Glucose 1-phosphate => ADP-glucose. ATP + D-Glucose 1-phosphate <=> Diphosphate + ADP-glucose (R00948, EC 2.7.7.27). Catalysed by glucose-1-phosphate adenylyltransferase: glgD (SGO_1552), glgC (SGO_1553).
(4) ADP-glucose => Amylose. ADP-glucose + Amylose <=> ADP + Amylose (R02421, EC 2.4.1.21). Catalysed by starch synthase: glgA (SGO_1551).
(5) Amylose <=> Starch (R02110, EC 2.4.1.18). Catalysed by 1,4-alpha-glucan branching enzyme: glgB (SGO_1554).

[Glycogen degradation, glycogen => glucose-6P (module M00855, complete in this genome)]
(1) Starch => D-Glucose 1-phosphate. Starch + Orthophosphate <=> Amylose + D-Glucose 1-phosphate (R02111, EC 2.4.1.1). Catalysed by glycogen phosphorylase: glgP-2 (SGO_0106), glgP-1 (SGO_1550); 4-alpha-glucanotransferase: malQ (SGO_0105); pullulanase: pulA-2 (SGO_0099), pulA-1 (SGO_1388).
(2) D-Glucose 1-phosphate <=> D-Glucose 6-phosphate (R08639, EC 5.4.2.2). Catalysed by phosphoglucomutase: manB (SGO_1215).

[Further reactions]
- D-Glucose => D-Glucose 6-phosphate. ATP + D-Glucose <=> ADP + D-Glucose 6-phosphate (R00299, EC 2.7.1.2). Catalysed by glucokinase: glcK (SGO_1144).
- D-Glucose 6-phosphate <=> D-Fructose 6-phosphate (R00771, EC 5.3.1.9). Catalysed by glucose-6-phosphate isomerase: pgi (SGO_0154).
- alpha,alpha'-Trehalose 6-phosphate => D-Glucose + D-Glucose 6-phosphate. H2O + alpha,alpha'-Trehalose 6-phosphate <=> D-Glucose + D-Glucose 6-phosphate (R00837, EC 3.2.1.93). Catalysed by trehalose-6-phosphate hydrolase: SGO_1652.
- alpha,alpha-Trehalose => alpha,alpha'-Trehalose 6-phosphate. alpha,alpha-Trehalose + Protein N(pi)-phospho-L-histidine <=> alpha,alpha'-Trehalose 6-phosphate + Protein histidine (R02780, EC 2.7.1.201). Catalysed by trehalose PTS system EIIBC or EIIBCA component: SGO_1653.
- Cellobiose => 6-Phospho-beta-D-glucosyl-(1,4)-D-glucose. Protein N(pi)-phospho-L-histidine + Cellobiose <=> Protein histidine + 6-Phospho-beta-D-glucosyl-(1,4)-D-glucose (R11172, EC 2.7.1.205). Catalysed by cellobiose PTS system EIIA component: SGO_1578, SGO_1645, SGO_1791; cellobiose PTS system EIIB component: SGO_1580, SGO_1644, SGO_1790; cellobiose PTS system EIIC component: ptcC (SGO_1576), SGO_1643, SGO_1789.
- 6-Phospho-beta-D-glucosyl-(1,4)-D-glucose => D-Glucose 6-phosphate + D-Glucose. 6-Phospho-beta-D-glucosyl-(1,4)-D-glucose + H2O <=> D-Glucose + D-Glucose 6-phosphate (R00839, EC 3.2.1.86). Catalysed by 6-phospho-beta-glucosidase: pbg (SGO_0285), SGO_0297, SGO_1582, SGO_1759.
- Starch <=> Dextrin + Maltose (R02112, EC 3.2.1.1, 3.2.1.133). Catalysed by alpha-amylase: SGO_1075; cyclomaltodextrinase / maltogenic alpha-amylase / neopullulanase: SGO_1351.
- Maltose => Maltose 6'-phosphate. Protein N(pi)-phospho-L-histidine + Maltose <=> Protein histidine + Maltose 6'-phosphate (R04111, EC 2.7.1.208). Catalysed by maltose PTS system EIICB or EIICBA component: SGO_0505.
- Maltose 6'-phosphate => Maltose. Maltose 6'-phosphate + H2O <=> Maltose + Orthophosphate (R10486, EC 3.1.3.90). Catalysed by maltose 6'-phosphate phosphatase: rgfB (SGO_0506).
- Maltose => D-Glucose + Amylose. Amylose + n D-Glucose <=> n Maltose (R05196, EC 2.4.1.25). Catalysed by 4-alpha-glucanotransferase: malQ.
- Cyclomaltodextrin => Maltodextrin. Cyclomaltodextrin + H2O <=> Maltodextrin (R03122, EC 3.2.1.54). Catalysed by cyclomaltodextrinase / maltogenic alpha-amylase / neopullulanase: SGO_1351.
- Maltodextrin => Maltose. Maltodextrin + H2O <=> Maltose (R11262, EC 3.2.1.1, 3.2.1.133). Catalysed by alpha-amylase: SGO_1075; cyclomaltodextrinase / maltogenic alpha-amylase / neopullulanase: SGO_1351.
- Sucrose => D-Glucose + D-Fructose. Sucrose + H2O <=> D-Fructose + D-Glucose (R00801, EC 3.2.1.26). Catalysed by beta-fructofuranosidase: SGO_1302, SGO_1858.
- D-Fructose => D-Fructose 6-phosphate. ATP + D-Fructose <=> ADP + D-Fructose 6-phosphate (R00760, EC 2.7.1.4). Catalysed by fructokinase: scrK (SGO_1755).
- Sucrose => Sucrose 6-phosphate. Sucrose + Protein N(pi)-phospho-L-histidine <=> Sucrose 6-phosphate + Protein histidine (R00811, EC 2.7.1.211). Catalysed by sucrose PTS system EIIBCA or EIIBC component: SGO_1857.
- Sucrose 6-phosphate => D-Fructose + D-Glucose 6-phosphate. Sucrose 6-phosphate + H2O <=> D-Fructose + D-Glucose 6-phosphate (R03921, EC 3.2.1.26). Catalysed by beta-fructofuranosidase: SGO_1302, SGO_1858.
- Sucrose => D-Fructose + Dextran. Sucrose + Dextran <=> D-Fructose + Dextran (R02120, EC 2.4.1.5). Catalysed by dextransucrase: gtfG (SGO_0497).

[Modules complete in this genome]
- Glycogen degradation, glycogen => glucose-6P (M00855)
- Glycogen biosynthesis, glucose-1P => glycogen/starch (M00854)
